Aromatic Compound degradation in Henriciella marina DSM 19595
Subsystem of EMBL GEMs Henriciella marina DSM 19595, a genome-scale metabolic model of Henriciella marina DSM 19595. It holds 12 reactions and 6 genes.
The model file names no subsystems; reactions are grouped by the subsystem or pathway that their identifiers have in BiGG, VMH, KEGG or MetaCyc, so a group may be only a fragment of its pathway.

1. 3-hydroxypimeloyl-CoA dehydrogenase, EC 1.1.1.35
   NAD+ + 3-Hydroxypimelyl-CoA ⇌ H+ + NADH + 3-Oxopimeloyl-CoA  (cytosol)
   Genes: WP_018148993.1

2. Oxopimelylcoa:glutarylcoa acyltransferase, EC 2.3.1.16
   CoA + 3-Oxopimeloyl-CoA ⇌ Acetyl-CoA + 5 H+ + Glutaryl-CoA  (cytosol)
   Genes: WP_026180504.1

3. Benzoylsuccinyl-CoA thiolase
   CoA + 4 H+ + O-Succinylbenzoyl-CoA ⇌ Succinyl-CoA + Benzoyl-CoA  (cytosol)

4. BenzoylCoA reductase (Ech associated, periplasm) 6 protons
   6 H+ [periplasm] + Benzoyl-CoA [cytosol] + Ferredoxin (reduced form 4:2) [cytosol] ⇌ 4 H+ [cytosol] + Cyclohexa-1,5-dienecarbonyl-CoA [cytosol] + Ferredoxin (oxidized form 4:2) [cytosol]

5. Cyclohexa-1,5-dienecarbonyl-CoA hydro-lyase, EC 4.2.1.100
   H2O + Cyclohexa-1,5-dienecarbonyl-CoA ⇌ 6-Hydroxycyclohex-1-ene-1-carboxyl-CoA  (cytosol)

6. 6-hydroxycyclohex-1-ene-1-carbonyl CoA dehydrogenase, EC 1.1.1.368
   NAD+ + 6-Hydroxycyclohex-1-ene-1-carboxyl-CoA ⇌ 5 H+ + NADH + 6-oxocyclohex-1-ene-1-carboxyl-CoA  (cytosol)

7. Succinyl:4-hydroxybenzoate CoA transferase
   4-Hydroxybenzoate + Succinyl-CoA ⇌ Succinate + 4 hydroxybenoyl CoA  (cytosol)

8. 4-hydroxybenzoylCoA reducatse
   6 H+ + 4 hydroxybenoyl CoA + Ferredoxin (reduced form 4:2) → H2O + Benzoyl-CoA + Ferredoxin (oxidized form 4:2)  (cytosol)
   Genes: WP_018147454.1 and WP_018147455.1 and WP_040500794.1

9. Benzyl alcohol dehydrogenase, EC 1.1.1.90
   NAD+ + Benzyl alcohol ⇌ H+ + NADH + Benzaldehyde  (cytosol)
   Genes: WP_018149249.1

10. Benzaldehyde dehydrogenase, EC 1.2.1.29
   H2O + NAD+ + Benzaldehyde → 2 H+ + NADH + Benzoate  (cytosol)

11. Benzoate CoA ligase, EC 6.2.1.25
   ATP + CoA + 4 H+ + Benzoate → AMP + Diphosphate + Benzoyl-CoA  (cytosol)

12. 6-oxo-cyclohex-1-ene-carbonyl-CoA hydrolase, EC 3.7.1.21
   3-Hydroxypimelyl-CoA → 4 H+ + 2 H2O + 6-oxocyclohex-1-ene-1-carboxyl-CoA  (cytosol)